Organism: Gossypium hirsutum
Source: MapMan bin assignment (PLAZA 5.0)

Acyl carrier protein (8):
Gohir.D13G105200, Gohir.A01G073100, Gohir.D01G059800, Gohir.D01G059700, Gohir.D08G065400, Gohir.A08G056100, Gohir.A01G073200, Gohir.A13G078866

Phosphopantetheinyl transferase (2):
Gohir.A01G205500, Gohir.D01G195000

Malonyl-CoA synthetase (2):
Gohir.A10G081900, Gohir.D10G069600

Malonyl-CoA:ACP transacylase (2):
Gohir.A03G025700, Gohir.D03G142800

Ketoacyl-ACP (2):
Gohir.A11G151800, Gohir.D11G158800

Hydroxyacyl-ACP dehydratase (2):
Gohir.A07G116300, Gohir.D07G120700

Enoyl-ACP reductase (2):
Gohir.A03G035700 Gohir.D03G132600

MapMan bin: Lipid metabolism > fatty acid biosynthesis > mitochondrial fatty acid synthase (mtFAS) system
Identifier: 5.1.5
Parent bin: Lipid metabolism > fatty acid biosynthesis
Child terms with annotated genes: Lipid metabolism > fatty acid biosynthesis > mitochondrial fatty acid synthase (mtFAS) system > acyl carrier protein (mtACP) (8); Lipid metabolism > fatty acid biosynthesis > mitochondrial fatty acid synthase (mtFAS) system > phosphopantetheinyl transferase (mtPPT) (2); Lipid metabolism > fatty acid biosynthesis > mitochondrial fatty acid synthase (mtFAS) system > malonyl-CoA synthetase (mtMCS) (2); Lipid metabolism > fatty acid biosynthesis > mitochondrial fatty acid synthase (mtFAS) system > malonyl-CoA:ACP transacylase (MCAT) (2); Lipid metabolism > fatty acid biosynthesis > mitochondrial fatty acid synthase (mtFAS) system > ketoacyl-ACP synthase (mtKAS) (2); Lipid metabolism > fatty acid biosynthesis > mitochondrial fatty acid synthase (mtFAS) system > hydroxyacyl-ACP dehydratase (mtHD) (2); Lipid metabolism > fatty acid biosynthesis > mitochondrial fatty acid synthase (mtFAS) system > enoyl-ACP reductase (mtER) (2)
